Chlamydomonas reinhardtii: enzymatic reactions outside pathways, EC 7.1

Source: ChlamyCyc

Reactions:
- an electron-transfer quinol + 2 oxidized c-type cytochrome [out] => an electron-transfer quinone + 2 H+ [in] + 2 reduced c-type cytochrome [out] (EC 7.1.1.8; RXN-15816)
   enzyme: quinol—cytochrome-c reductase, encoded by Cre01.g051900, Cre12.g509750, Cre17.g722800; evidence: computational
   enzyme: quinol—cytochrome-c reductase, encoded by Cre01.g051900; located in mitochondrion; evidence: computational
